# ABC transporters - Pseudopedobacter saltans
KEGG pathway psn02010
Organism: Pseudopedobacter saltans (Prokaryotes > Bacteria > Bacteroidota > Pseudopedobacter)
Projected from a reference pathway through KEGG orthologs, so not all of it need apply to this organism.
Class: Environmental Information Processing > Membrane transport

The ATP-binding cassette (ABC) transporters form one of the largest known protein families, and are widespread in bacteria, archaea, and eukaryotes. They couple ATP hydrolysis to active transport of a wide variety of substrates such as ions, sugars, lipids, sterols, peptides, proteins, and drugs. The structure of a prokaryotic ABC transporter usually consists of three components; typically two integral membrane proteins each having six transmembrane segments, two peripheral proteins that bind and hydrolyze ATP, and a periplasmic (or lipoprotein) substrate-binding protein. Many of the genes for the three components form operons as in fact observed in many bacterial and archaeal genomes. On the other hand, in a typical eukaryotic ABC transporter, the membrane spanning protein and the ATP-binding protein are fused, forming a multi-domain protein with the membrane-spanning domain (MSD) and the nucleotide-binding domain (NBD).

Interactions and regulation (reference wiring, genes placed by orthology):
Key: -> activation, -| inhibition, => induced expression, =| repressed expression, --- binding, -+- dissociation, ..> indirect effect, -/- lost interaction, ... state change.
Lipopolysaccharide is linked to the complex of Pedsa_2315 [wzt] + Pedsa_2309 [wzm] (relation type not given)
Molybdate is linked to Pedsa_2354 [modF] (relation type not given)
Lipoprotein is linked to the complex of Pedsa_1745 [lolD] + Pedsa_2113 [lolC_E_F]/Pedsa_3030 [lolC_E_F] (relation type not given)
Lipopolysaccharide is linked to the complex of Pedsa_2366 [lptB] + Pedsa_1843 [lptG] + Pedsa_0361 [lptF] (relation type not given)
Heme is linked to the complex of Pedsa_1827 [ccmB] + Pedsa_1828 [ccmC] (relation type not given)
D-Methionine is linked to the complex of Pedsa_0452 [metN] + Pedsa_0453 [metI] + Pedsa_0454 [metQ] (relation type not given)
Phospholipid is linked to the complex of Pedsa_2245 [mlaF]/Pedsa_2788 [mlaF] + Pedsa_2244 [mlaE]/Pedsa_2789 [mlaE] + Pedsa_2787 [mlaD]/Pedsa_1421 [mlaD] (relation type not given)

Genes:
Pedsa_2354: ABC transporter related protein [K05776]
Pedsa_2787: Mammalian cell entry related domain protein [K02067]
Pedsa_1421: Mammalian cell entry related domain protein [K02067]
Pedsa_2244: protein of unknown function DUF140 [K02066]
Pedsa_2789: protein of unknown function DUF140 [K02066]
Pedsa_2245: ABC transporter related protein [K02065]
Pedsa_2788: ABC transporter related protein [K02065]
Pedsa_0454: lipoprotein, YaeC family [K02073]
Pedsa_0453: binding-protein-dependent transport systems inner membrane component [K02072]
Pedsa_0452: ABC transporter related protein [K02071]
Pedsa_2309: ABC-2 type transporter [K09690]
Pedsa_2315: ABC transporter related protein [K09691; EC 7.5.2.14]
Pedsa_2113: protein of unknown function DUF214 [K09808]
Pedsa_3030: protein of unknown function DUF214 [K09808]
Pedsa_1745: ABC transporter related protein [K09810; EC 7.6.2.-]
Pedsa_1828: cytochrome c assembly protein [K02195]
Pedsa_1827: ABC-2 type transporter [K02194]
Pedsa_0361: permease YjgP/YjgQ family protein [K07091]
Pedsa_1843: permease YjgP/YjgQ family protein [K11720]
Pedsa_2366: ABC transporter related protein [K06861; EC 7.5.2.5]
Pedsa_3642: nitrous-oxide metabolic protein NosY [K19341]
Pedsa_3643: ABC transporter related protein [K19340]
Pedsa_0247: protein of unknown function DUF214 [K09811]
Pedsa_1729: Sigma 54 interacting domain protein [K09812]
Pedsa_2798: ABC transporter related protein [K11085; EC 7.5.2.6]
Pedsa_2086: ABC transporter related protein [K18889]
Pedsa_2486: ABC transporter related protein [K18890]
